Organism: Toxocara canis. Proteins placed by automatic annotation (unreviewed entries).

Sub-pathway: AMP from adenine
Step 1 of 1: adenine phosphoribosyltransferase (EC 2.4.2.7). Genes: A0A183TYE1
  AMP + diphosphate = 5-phospho-alpha-D-ribose 1-diphosphate + adenine [RHEA:16609]

Sub-pathway: AMP from adenosine
Step 1 of 1: adenosine kinase (EC 2.7.1.20). Genes: ADK1 (Tcan_00038, A0A0B2VGL2)
  adenosine + ATP = AMP + ADP + H(+) [RHEA:20824]

Pathway: AMP biosynthesis via salvage pathway (purine metabolism) in Toxocara canis.
